EMBL GEMs Desulfovermiculus halophilus DSM 18834: Fatty Acid Degradation
Organism: Desulfovermiculus halophilus DSM 18834
3 reactions and 6 genes.
The model file names no subsystems; reactions are grouped by the subsystem or pathway that their identifiers have in BiGG, VMH, KEGG or MetaCyc, so a group may be only a fragment of its pathway.

1. Acyl-CoA dehydrogenase (butanoyl-CoA) (ACOAD1), EC 1.3.99.2
   Crotonoyl-CoA + H+ + Nicotinamide adenine dinucleotide - reduced => Butanoyl-CoA + Nicotinamide adenine dinucleotide  (cytosol)
   Genes: WP_027369251.1 or WP_027369804.1 or WP_027371337.1

2. Acyl-CoA dehydrogenase (hexanoyl-CoA) (ACOAD2), EC 1.3.1.44
   H+ + Trans-Hex-2-enoyl-CoA + Nicotinamide adenine dinucleotide - reduced => Hexanoyl-CoA (n-C6:0CoA) + Nicotinamide adenine dinucleotide  (cytosol)
   Genes: WP_027369251.1 or WP_027371337.1

3. Fatty acid  CoA ligase  tetradecanoate (FACOAL140)
   ATP + Coenzyme A + Tetradecanoate (n-C14:0) => AMP + Diphosphate + Tetradecanoyl-CoA (n-C14:0CoA)  (cytosol)
   Genes: WP_027369571.1 or WP_034621426.1 or WP_084288400.1